# Phytohormone action > signalling peptides > NCRP (non-cysteine-rich-peptide) category > GLV/RGF/CLEL-peptide activity

Organism: Eucalyptus grandis
Source: MapMan bin assignment (PLAZA 5.0)

Phytohormone action > signalling peptides > NCRP (non-cysteine-rich-peptide) category > GLV/RGF/CLEL-peptide activity > RGF-precursor polypeptide (3):
Eucgr.D01882 LOC104438449 Eucgr.I00294

Phytohormone action > signalling peptides > NCRP (non-cysteine-rich-peptide) category > GLV/RGF/CLEL-peptide activity > RGF-peptide receptor (RGFR) (6):
LOC104417828, LOC104449099, LOC104449577, LOC104449617, LOC104452161, LOC104456559

Identifier: 11.10.1.8
Parent bin: Phytohormone action > signalling peptides > NCRP (non-cysteine-rich-peptide) category
Child terms with annotated genes: Phytohormone action > signalling peptides > NCRP (non-cysteine-rich-peptide) category > GLV/RGF/CLEL-peptide activity > RGF-precursor polypeptide (3); Phytohormone action > signalling peptides > NCRP (non-cysteine-rich-peptide) category > GLV/RGF/CLEL-peptide activity > RGF-peptide receptor (RGFR) (6)
